Organism: Beggiatoa leptomitoformis. Proteins placed by automatic annotation (unreviewed entries).

Sub-pathway: L-tryptophan from chorismate
Step 1 of 5: anthranilate synthase (EC 4.1.3.27). Genes: trpE (BLE401_14235, A0A2N9YGS9)
  chorismate + L-glutamine = anthranilate + pyruvate + L-glutamate + H(+) [RHEA:21732]
Step 2 of 5: anthranilate phosphoribosyltransferase (EC 2.4.2.18). Genes: trpD (BLE401_15735, A0A2N9YIF2)
  N-(5-phospho-beta-D-ribosyl)anthranilate + diphosphate = 5-phospho-alpha-D-ribose 1-diphosphate + anthranilate [RHEA:11768]
Step 4 of 5: indole-3-glycerol-phosphate synthase (EC 4.1.1.48). Genes: trpC (BLE401_06485, A0A2N9YDE8)
  1-(2-carboxyphenylamino)-1-deoxy-D-ribulose 5-phosphate + H(+) = (1S,2R)-1-C-(indol-3-yl)glycerol 3-phosphate + CO2 + H2O [RHEA:23476]
Step 5 of 5: tryptophan synthase (EC 4.2.1.20). Genes: trpA (BLE401_03775, A0A2N9YBN6)
  (1S,2R)-1-C-(indol-3-yl)glycerol 3-phosphate + L-serine = D-glyceraldehyde 3-phosphate + L-tryptophan + H2O [RHEA:10532]
Step 5 of 5: tryptophan synthase (EC 4.2.1.20); phosphoribosylanthranilate isomerase (EC 5.3.1.24). Genes: trpF (BLE401_03770, A0A2N9YBP5)
  (1S,2R)-1-C-(indol-3-yl)glycerol 3-phosphate + L-serine = D-glyceraldehyde 3-phosphate + L-tryptophan + H2O [RHEA:10532]
  N-(5-phospho-beta-D-ribosyl)anthranilate = 1-(2-carboxyphenylamino)-1-deoxy-D-ribulose 5-phosphate [RHEA:21540]

Pathway: L-tryptophan biosynthesis (amino-acid biosynthesis) in Beggiatoa leptomitoformis.
